AGORA2 Eubacterium ramulus ERR1022349: Alanine and aspartate metabolism
Organism: Eubacterium ramulus ERR1022349
6 reactions and 10 genes.

reaction | equation | compartment | EC | gene rule | PMID
Alanine Racemase | L-alanine <=> D-alanine | cytosol | 5.1.1.1 | ERR1022349.contigs.RAST.CDS.205 or ERR1022349.contigs.RAST.CDS.1020 or ERR1022349.contigs.RAST.CDS.204 | -
D-alanine--D-alanine ligase (EC 6.3.2.4) | 2 D-alanine + ATP => ADP + D-Alanyl-D-alanine + proton + hydrogenphosphate | cytosol | 6.3.2.4 | - | -
Argininosuccinate Synthase | L-aspartate + ATP + L-citrulline => AMP + N(omega)-(L-Arginino)succinate + proton + Diphosphate | cytosol | 6.3.4.5 | ERR1022349.contigs.RAST.CDS.553 | -
Argininosuccinate Lyase | N(omega)-(L-Arginino)succinate <=> L-arginine + Fumarate | cytosol | 4.3.2.1 | ERR1022349.contigs.RAST.CDS.2291 | -
asparagine synthetase | L-aspartate + ATP + Ammonium => AMP + L-asparagine + proton + Diphosphate | cytosol | 6.3.1.1 | ERR1022349.contigs.RAST.CDS.1631 | -
Aspartate Transaminase | 2-Oxoglutarate + L-aspartate <=> L-glutamate + Oxaloacetate | cytosol | 2.6.1.1 | ERR1022349.contigs.RAST.CDS.943 or ERR1022349.contigs.RAST.CDS.2052 or ERR1022349.contigs.RAST.CDS.2066 or ERR1022349.contigs.RAST.CDS.629 | -

Genes: ERR1022349.contigs.RAST.CDS.205, ERR1022349.contigs.RAST.CDS.1020, ERR1022349.contigs.RAST.CDS.204, ERR1022349.contigs.RAST.CDS.2291, ERR1022349.contigs.RAST.CDS.553, ERR1022349.contigs.RAST.CDS.1631, ERR1022349.contigs.RAST.CDS.943, ERR1022349.contigs.RAST.CDS.2052, ERR1022349.contigs.RAST.CDS.2066, ERR1022349.contigs.RAST.CDS.629